AGORA2 Bacteroides xylanisolvens ERR2230097: Vitamin B6 metabolism
Organism: Bacteroides xylanisolvens ERR2230097
13 reactions and 8 genes.

1. Erythrose 4-phosphate dehydrogenase (E4PD), EC 1.2.1.72
   D-Erythrose 4-phosphate + H2O + NAD+ <=> 4-Phospho-D-erythronate + 2 H+ + NADH  (cytosol)
   Genes: ERR2230097.contigs.RAST.CDS.608
   MetaNetX MNXR1822

2. Erythronate 4-phosphate (4per) dehydrogenase (PERD), EC 1.1.1.290
   4-Phospho-D-erythronate + NAD+ <=> H+ + NADH + 2-Oxo-3-hydroxy-4-phosphobutanoate  (cytosol)
   Genes: ERR2230097.contigs.RAST.CDS.1157
   MetaNetX MNXR4160

3. O-Phospho-4-hydroxy-L-threonine:2-oxoglutarate aminotransferase (OHPBAT), EC 2.6.1.52
   L-glutamate + 2-Oxo-3-hydroxy-4-phosphobutanoate <=> 2-Oxoglutarate + O-Phospho-4-hydroxy-L-threonine  (cytosol)
   Genes: ERR2230097.contigs.RAST.CDS.4318
   MetaNetX MNXR32039

4. 4-Hydroxy-L-threonine synthase (4HTHRS), EC 4.2.3.1
   H2O + O-Phospho-4-hydroxy-L-threonine => 4-Hydroxy-L-threonine + phosphate  (cytosol)
   Genes: ERR2230097.contigs.RAST.CDS.4092
   MetaNetX MNXR239

5. NAD-dependent threonine 4-phosphate dehydrogenase (PHTHRDH), EC 1.1.1.262
   NAD+ + O-Phospho-4-hydroxy-L-threonine <=> 2-Amino-3-oxo-4-phosphonooxybutyrate + H+ + NADH  (cytosol)
   Genes: ERR2230097.contigs.RAST.CDS.1079
   MetaNetX MNXR85368

6. pyridoxine 5-phosphate synthase (PDX5PSYN), EC 2.6.99.2
   3-Amino-2-oxopropyl phosphate + 1-deoxy-D-xylulose 5-phosphate => 2 H2O + H+ + Pyridoxine 5-phosphate + phosphate  (cytosol)
   Genes: ERR2230097.contigs.RAST.CDS.2522
   MetaNetX MNXR8716

7. Pyridoxine 5-Phosphate Oxidase (PDX5PO), EC 1.4.3.5
   O2 + Pyridoxine 5-phosphate => Hydrogen peroxide + Pyridoxal 5-phosphate  (cytosol)
   Genes: ERR2230097.contigs.RAST.CDS.409
   MetaNetX MNXR4138

8. pyridoxine 5-phosphate oxidase (anaerboic (PDX5PO2), EC 1.4.3.5
   NAD+ + Pyridoxine 5-phosphate => H+ + NADH + Pyridoxal 5-phosphate  (cytosol)

9. Pyridoxine biosynthesis glutamine amidotransferase (PLPS), EC 2.4.2.-
   Glyceraldehyde 3-phosphate + L-glutamine + D-ribulose 5-phosphate(2-) => L-glutamate + 3 H2O + H+ + phosphate + Pyridoxal 5-phosphate  (cytosol)
   MetaNetX MNXR79873

10. Pyridoxamine Kinase (PYDAMK), EC 2.7.1.35
   ATP + Pyridoxamine => ADP + H+ + Pyridoxamine 5-phosphate  (cytosol)
   Genes: ERR2230097.contigs.RAST.CDS.3440
   Rhea 25107; KEGG R02493; MetaNetX MNXR103357

11. Pyridoxamine 5-Phosphate Oxidase (PYAM5POr), EC 1.4.3.5
   H2O + O2 + Pyridoxamine 5-phosphate => Hydrogen peroxide + Ammonium + Pyridoxal 5-phosphate  (cytosol)
   Genes: ERR2230097.contigs.RAST.CDS.409
   MetaNetX MNXR84084

12. Pyridoxal Kinase (PYDXK), EC 2.7.1.35
   ATP + Pyridoxal => ADP + H+ + Pyridoxal 5-phosphate  (cytosol)
   Genes: ERR2230097.contigs.RAST.CDS.3440
   Rhea 10227; KEGG R00174; MetaNetX MNXR103361

13. Pyridoxine Kinase (PYDXNK), EC 2.7.1.35
   ATP + Pyridoxine => ADP + H+ + Pyridoxine 5-phosphate  (cytosol)
   Genes: ERR2230097.contigs.RAST.CDS.3440
   Rhea 25111; KEGG R01909; MetaNetX MNXR103362